MapMan bin: Protein modification > lipidation > glycophosphatidylinositol (GPI) anchor addition > GPI pre-assembly > mannosyltransferase-I complex > stabilizing component PIG-X
Species: Utricularia gibba
Database: MapMan bin assignment (PLAZA 5.0)
Identifier: 18.3.4.1.3.2
Parent bin: Protein modification > lipidation > glycophosphatidylinositol (GPI) anchor addition > GPI pre-assembly > mannosyltransferase-I complex

Genes assigned to this bin (1):
- unitig_21.g20893
